L-lysine biosynthesis via DAP pathway in Bartonella australis AUST/NH1

Class: Amino-acid biosynthesis. Proteins placed by automatic annotation (unreviewed entries).

Sub-pathway: (S)-tetrahydrodipicolinate from L-aspartate
Step 1 of 4: aspartate kinase (EC 2.7.2.4). Genes: lysC (BAnh1_03320, M1P313)
  L-aspartate + ATP = 4-phospho-L-aspartate + ADP [RHEA:23776]
Step 2 of 4: aspartate-semialdehyde dehydrogenase (EC 1.2.1.11). Genes: asd (BAnh1_10130, M1NUB1)
  L-aspartate 4-semialdehyde + phosphate + NADP(+) = 4-phospho-L-aspartate + NADPH + H(+) [RHEA:24284]
Step 3 of 4: 4-hydroxy-tetrahydrodipicolinate synthase (EC 4.3.3.7). Genes: dapA (BAnh1_04270, M1NSI7)
  L-aspartate 4-semialdehyde + pyruvate = (2S,4S)-4-hydroxy-2,3,4,5-tetrahydrodipicolinate + H2O + H(+) [RHEA:34171]
Step 4 of 4: 4-hydroxy-tetrahydrodipicolinate reductase (EC 1.17.1.8). Genes: dapB (BAnh1_09320, M1P4M1)
  (S)-2,3,4,5-tetrahydrodipicolinate + NADP(+) + H2O = (2S,4S)-4-hydroxy-2,3,4,5-tetrahydrodipicolinate + NADPH + H(+) [RHEA:35331]
  (S)-2,3,4,5-tetrahydrodipicolinate + NAD(+) + H2O = (2S,4S)-4-hydroxy-2,3,4,5-tetrahydrodipicolinate + NADH + H(+) [RHEA:35323]

Sub-pathway: LL-2,6-diaminopimelate from (S)-tetrahydrodipicolinate (succinylase route)
Step 1 of 3: 2,3,4,5-tetrahydropyridine-2,6-dicarboxylate N-succinyltransferase (EC 2.3.1.117). Genes: dapD (BAnh1_00760, M1N253)
  (S)-2,3,4,5-tetrahydrodipicolinate + succinyl-CoA + H2O = (S)-2-succinylamino-6-oxoheptanedioate + CoA [RHEA:17325]
Step 3 of 3: succinyl-diaminopimelate desuccinylase (EC 3.5.1.18). Genes: dapE (BAnh1_00450, M1NRH6)
  N-succinyl-(2S,6S)-2,6-diaminopimelate + H2O = (2S,6S)-2,6-diaminopimelate + succinate [RHEA:22608]

Sub-pathway: DL-2,6-diaminopimelate from LL-2,6-diaminopimelate
Step 1 of 1: diaminopimelate epimerase (EC 5.1.1.7). Genes: dapF (BAnh1_12810, M1NV33)
  (2S,6S)-2,6-diaminopimelate = meso-2,6-diaminopimelate [RHEA:15393]

Sub-pathway: L-lysine from DL-2,6-diaminopimelate
Step 1 of 1: diaminopimelate decarboxylase (EC 4.1.1.20). Genes: lysA (BAnh1_12490, M1PEQ2)
  meso-2,6-diaminopimelate + H(+) = L-lysine + CO2 [RHEA:15101]
